L-lysine degradation via saccharopine pathway in Rodentibacter genomosp. 1

Class: Amino-acid degradation. Proteins placed by automatic annotation (unreviewed entries).

Sub-pathway: glutaryl-CoA from L-lysine
Step 6 of 6: dihydrolipoyllysine-residue succinyltransferase (EC 2.3.1.61). Genes: BKK54_10955 (A0A1V3J0H4)
  N(6)-[(R)-dihydrolipoyl]-L-lysyl-[protein] + succinyl-CoA = N(6)-[(R)-S(8)-succinyldihydrolipoyl]-L-lysyl-[protein] + CoA [RHEA:15213]
